Pathway: Protein export - Marinithermus hydrothermalis
KEGG pathway mhd03060
Organism: Marinithermus hydrothermalis (Prokaryotes > Bacteria > Deinococcota > Marinithermus)
Derived from the reference map by orthology, which does not show that the pathway is active here.
Class: Genetic Information Processing > Folding, sorting and degradation

## Genes
* Marky_1706: preprotein translocase, SecY subunit [K03076]
* Marky_0440: preprotein translocase, SecE subunit [K03073]
* Marky_1564: preprotein translocase, SecG subunit [K03075]
* Marky_0864: protein-export membrane protein SecD [K12257]
* Marky_1041: membrane protein insertase, YidC/Oxa1 family [K03217]
* Marky_1457: Protein translocase subunit secA [K03070; EC 7.4.2.8]
* Marky_1523: signal recognition particle protein [K03106; EC 3.6.5.4]
* Marky_R0060: RNA component of signal recognition particle [K01983]
* Marky_0768: signal recognition particle-docking protein FtsY [K03110]
* Marky_0117: Sec-independent protein translocase protein tatA/E-like protein [K03116]
* Marky_1085: Sec-independent protein translocase protein tatA/E-like protein [K03116]
* Marky_0118: Sec-independent protein translocase, TatC subunit [K03118]
* Marky_1074: signal peptidase I [K03100; EC 3.4.21.89]
* Marky_0032: Lipoprotein signal peptidase [K03101; EC 3.4.23.36]
